Metabolic network rhea_MAIZE of Zea mays (Maize): one group of reactions.

- serine--glyoxylate transaminase: glycine + 3-hydroxypyruvate <=> glyoxylate + L-serine [generic compartment 1]. Genes: SGAT_MAIZE
- alanine--glyoxylate transaminase: L-alanine + glyoxylate <=> pyruvate + glycine [generic compartment 1]. Genes: SGAT_MAIZE

Group: Transferases: transferring nitrogenous groups (EC 2.6)
